# Solute transport > carrier-mediated transport > MPC pyruvate carrier complex > component MPC2

Organism: Oropetium thomaeum
Source: MapMan bin assignment (PLAZA 5.0)

Genes assigned to this bin (2):
- Ot_Chr7_gn38052
- Ot_Chr9_g13968

Identifier: 24.2.22.2
Parent bin: Solute transport > carrier-mediated transport > MPC pyruvate carrier complex
